Pyridoxal 5'-phosphate salvage in Vibrio aerogenes CECT 7868

Class: Cofactor metabolism. Proteins placed by automatic annotation (unreviewed entries).

Sub-pathway: pyridoxal 5'-phosphate from pyridoxine 5'-phosphate
Step 1 of 1: pyridoxal 5'-phosphate synthase (EC 1.4.3.5). Genes: pdxH (VA7868_00560, A0A1M5VZF0)
  pyridoxine 5'-phosphate + O2 = pyridoxal 5'-phosphate + H2O2 [RHEA:15149]
  pyridoxamine 5'-phosphate + O2 + H2O = pyridoxal 5'-phosphate + H2O2 + NH4(+) [RHEA:15817]
